A KEGG organism pathway
Organism: Paenibacillus urinalis (Prokaryotes > Bacteria > Bacilli > Paenibacillus)
Genes are placed on KEGG's reference pathway by orthology. The organism may not use every step.

Reaction sequence 1 (genes listed for only part of it)
1. L-Aspartate => 4-Phospho-L-aspartate. ATP + L-Aspartate <=> ADP + 4-Phospho-L-aspartate (R00480, EC 2.7.2.4). Catalysed by aspartate kinase: dapG (PUW25_09840), PUW25_17445.
2. 4-Phospho-L-aspartate => L-Aspartate 4-semialdehyde. L-Aspartate 4-semialdehyde + Orthophosphate + NADP+ <=> 4-Phospho-L-aspartate + NADPH + H+ (R02291, EC 1.2.1.11). Catalysed by aspartate-semialdehyde dehydrogenase: PUW25_02405, PUW25_09835.
3. L-Aspartate 4-semialdehyde <=> L-Homoserine. L-Homoserine + NAD+ <=> L-Aspartate 4-semialdehyde + NADH + H+ (R01773, EC 1.1.1.3). Catalysed by homoserine dehydrogenase: PUW25_20080. Alternatively: L-Homoserine + NADP+ <=> L-Aspartate 4-semialdehyde + NADPH + H+ (R01775, EC 1.1.1.3). Catalysed by homoserine dehydrogenase: PUW25_20080.
4. L-Homoserine <=> O-Succinyl-L-homoserine. Succinyl-CoA + L-Homoserine <=> CoA + O-Succinyl-L-homoserine (R01777, EC 2.3.1.46). Catalysed by homoserine O-acetyltransferase/O-succinyltransferase: PUW25_11655; homoserine O-succinyltransferase/O-acetyltransferase: metA (PUW25_07685).
5. O-Succinyl-L-homoserine => L-Cystathionine. O-Succinyl-L-homoserine + L-Cysteine <=> L-Cystathionine + Succinate (R03260, EC 2.5.1.48). Catalysed by cystathionine gamma-synthase: PUW25_07690.
6. From the product of step 3: L-Homoserine => O-Phospho-L-homoserine. ATP + L-Homoserine <=> ADP + O-Phospho-L-homoserine (R01771, EC 2.7.1.39). Catalysed by homoserine kinase: thrB (PUW25_20075).
7. O-Phospho-L-homoserine => L-Cystathionine. Reaction R13363. No gene is listed for this step.
8. L-Cystathionine => L-Homocysteine. L-Cystathionine + H2O <=> L-Homocysteine + Ammonia + Pyruvate (R01286, EC 4.4.1.13). Catalysed by cysteine-S-conjugate beta-lyase: PUW25_07695; cysteine-S-conjugate beta-lyase: PUW25_07335.
9. L-Homocysteine => L-Methionine. 5-Methyltetrahydrofolate + L-Homocysteine <=> Tetrahydrofolate + L-Methionine (R00946, EC 2.1.1.13). Catalysed by 5-methyltetrahydrofolate--homocysteine methyltransferase: metH (PUW25_16240); methionine synthase / methylenetetrahydrofolate reductase (NADH): PUW25_17985. Alternatively: 5-Methyltetrahydropteroyltri-L-glutamate + L-Homocysteine <=> Tetrahydropteroyltri-L-glutamate + L-Methionine (R04405, EC 2.1.1.14). Catalysed by 5-methyltetrahydropteroyltriglutamate--homocysteine methyltransferase: metE (PUW25_12495).

Reaction sequence 2
1. L-Serine <=> O-Acetyl-L-serine. L-Serine + Acetyl-CoA <=> O-Acetyl-L-serine + CoA (R00586, EC 2.3.1.30). Catalysed by serine O-acetyltransferase: cysE (PUW25_22335).
2. O-Acetyl-L-serine + Hydrogen sulfide => L-Cysteine. O-Acetyl-L-serine + Hydrogen sulfide <=> L-Cysteine + Acetate (R00897, EC 2.5.1.47). Catalysed by cysteine synthase: cysK (PUW25_00320), cysK (PUW25_06685), cysK (PUW25_17775).

Reaction sequence 3 (genes listed for only part of it)
1. L-Methionine => S-Adenosyl-L-methionine. Orthophosphate + Diphosphate + S-Adenosyl-L-methionine <=> ATP + L-Methionine + H2O (R00177, EC 2.5.1.6). Catalysed by S-adenosylmethionine synthetase: metK (PUW25_22740).
2. S-Adenosyl-L-methionine => S-Adenosylmethioninamine. S-Adenosyl-L-methionine + H+ <=> S-Adenosylmethioninamine + CO2 (R00178, EC 4.1.1.50). Catalysed by S-adenosylmethionine decarboxylase: speD (PUW25_20240).
3. S-Adenosylmethioninamine => 5'-Methylthioadenosine. S-Adenosylmethioninamine + Putrescine <=> 5'-Methylthioadenosine + Spermidine (R01920, EC 2.5.1.16). Catalysed by spermidine synthase: speE (PUW25_00545).
4. 5'-Methylthioadenosine => 5-Methylthio-D-ribose. 5'-Methylthioadenosine + H2O <=> Adenine + 5-Methylthio-D-ribose (R01401, EC 3.2.2.9). Catalysed by adenosylhomocysteine nucleosidase: PUW25_08025, PUW25_18125.
5. 5-Methylthio-D-ribose => S-Methyl-5-thio-D-ribose 1-phosphate. Reaction R04143. No gene is listed for this step.
  Alternative to steps 4-5: 5'-Methylthioadenosine => S-Methyl-5-thio-D-ribose 1-phosphate. 5'-Methylthioadenosine + Orthophosphate <=> Adenine + S-Methyl-5-thio-D-ribose 1-phosphate (R01402, EC 2.4.2.28). Catalysed by purine-nucleoside/S-methyl-5'-thioadenosine phosphorylase / adenosine deaminase: pgeF (PUW25_18430).
6. S-Methyl-5-thio-D-ribose 1-phosphate => S-Methyl-5-thio-D-ribulose 1-phosphate. Reaction R04420. No gene is listed for this step.
7. S-Methyl-5-thio-D-ribulose 1-phosphate => 2,3-Diketo-5-methylthiopentyl-1-phosphate. Reaction R07392. No gene is listed for this step.
8. 2,3-Diketo-5-methylthiopentyl-1-phosphate => 2-Hydroxy-3-keto-5-methylthiopentenyl-1-phosphate. Reaction R07393. No gene is listed for this step.
9. 2-Hydroxy-3-keto-5-methylthiopentenyl-1-phosphate => 1,2-Dihydroxy-5-(methylthio)pent-1-en-3-one. Reaction R07394. No gene is listed for this step.
10. 1,2-Dihydroxy-5-(methylthio)pent-1-en-3-one => 4-Methylthio-2-oxobutanoic acid. 1,2-Dihydroxy-5-(methylthio)pent-1-en-3-one + Oxygen <=> 4-Methylthio-2-oxobutanoic acid + Formate (R07364, EC 1.13.11.54). Catalysed by 1,2-dihydroxy-3-keto-5-methylthiopentene dioxygenase: PUW25_16245.
11. 4-Methylthio-2-oxobutanoic acid <=> L-Methionine. L-Glutamine + 4-Methylthio-2-oxobutanoic acid <=> 2-Oxoglutaramate + L-Methionine (R12507, EC 2.6.1.117). Catalysed by L-glutamine---4-(methylsulfanyl)-2-oxobutanoate aminotransferase: PUW25_16625.

Further reactions
  S-Adenosyl-L-homocysteine => S-Ribosyl-L-homocysteine. S-Adenosyl-L-homocysteine + H2O <=> S-Ribosyl-L-homocysteine + Adenine (R00194, EC 3.2.2.9). Catalysed by adenosylhomocysteine nucleosidase: PUW25_08025, PUW25_18125.
  S-Adenosyl-L-homocysteine => L-Homocysteine. S-Adenosyl-L-homocysteine + H2O <=> Adenosine + L-Homocysteine (R00192, EC 3.13.2.1). Catalysed by adenosylhomocysteinase: PUW25_18530.
  Methanethiol => L-Methionine. O-Acetyl-L-homoserine + Methanethiol <=> L-Methionine + Acetate (R00651, EC 2.5.1.49). Catalysed by O-acetylhomoserine (thiol)-lyase: PUW25_21580.
  5'-Methylthioadenosine => 5'-S-Methyl-5'-thioinosine. 5'-Methylthioadenosine + H2O <=> 5'-S-Methyl-5'-thioinosine + Ammonia (R09660, EC 3.5.4.31). Catalysed by 5-methylthioadenosine/S-adenosylhomocysteine deaminase: PUW25_01325, PUW25_15685, PUW25_16695.
  1,2-Dihydroxy-5-(methylthio)pent-1-en-3-one => 3-(Methylthio)propanoate. 1,2-Dihydroxy-5-(methylthio)pent-1-en-3-one + Oxygen <=> 3-(Methylthio)propanoate + Formate + CO (R07363, EC 1.13.11.53). Catalysed by 1,2-dihydroxy-3-keto-5-methylthiopentene dioxygenase: PUW25_16245.
  S-Inosyl-L-homocysteine => S-Adenosyl-L-homocysteine. S-Adenosyl-L-homocysteine + H2O <=> S-Inosyl-L-homocysteine + Ammonia (R00193, EC 3.5.4.28). Catalysed by 5-methylthioadenosine/S-adenosylhomocysteine deaminase: PUW25_01325, PUW25_15685, PUW25_16695.
  L-Homoserine => O-Acetyl-L-homoserine. Acetyl-CoA + L-Homoserine <=> CoA + O-Acetyl-L-homoserine (R01776, EC 2.3.1.31). Catalysed by homoserine O-acetyltransferase/O-succinyltransferase: PUW25_11655; homoserine O-succinyltransferase/O-acetyltransferase: metA.
  O-Acetyl-L-homoserine => L-Homocysteine. O-Acetyl-L-homoserine + Hydrogen sulfide <=> L-Homocysteine + Acetate (R01287, EC 2.5.1.49). Catalysed by O-acetylhomoserine (thiol)-lyase: PUW25_21580.
  O-Acetyl-L-homoserine => L-Homocysteine. O-Acetyl-L-homoserine + Thiosulfate + Thioredoxin + H+ <=> L-Homocysteine + Sulfite + Thioredoxin disulfide + Acetate (R02026). Catalysed by cystathionine gamma-synthase: PUW25_07690; O-acetylhomoserine (thiol)-lyase: PUW25_21580.
  O-Acetyl-L-homoserine => L-Cystathionine. O-Acetyl-L-homoserine + L-Cysteine <=> L-Cystathionine + Acetate (R03217, EC 2.5.1.48). Catalysed by cystathionine gamma-synthase: PUW25_07690.
  O-Succinyl-L-homoserine => 2-Oxobutanoate. O-Succinyl-L-homoserine + H2O <=> 2-Oxobutanoate + Succinate + Ammonia (R00999, EC 2.5.1.48). Catalysed by cystathionine gamma-synthase: PUW25_07690.
  2-Oxobutanoate <=> (S)-2-Aminobutanoate. (S)-2-Aminobutanoate + 2-Oxoglutarate <=> 2-Oxobutanoate + L-Glutamate (R10991, EC 2.6.1.42). Catalysed by branched-chain amino acid aminotransferase: ilvE (PUW25_20065).
  O-Succinyl-L-homoserine => L-Homocysteine. O-Succinyl-L-homoserine + Hydrogen sulfide <=> L-Homocysteine + Succinate (R01288, EC 2.5.1.48). Catalysed by cystathionine gamma-synthase: PUW25_07690.
  L-Cysteine <=> Pyruvate. L-Cysteine + H2O <=> Hydrogen sulfide + Pyruvate + Ammonia (R00782, EC 4.4.1.13). Catalysed by cysteine-S-conjugate beta-lyase: PUW25_07695; cysteine-S-conjugate beta-lyase: PUW25_07335.
  Mercaptopyruvate => 3-Mercaptolactate. 3-Mercaptolactate + NAD+ <=> Mercaptopyruvate + NADH + H+ (R03104, EC 1.1.1.27). Catalysed by L-lactate dehydrogenase: PUW25_01940, PUW25_14005.
  Mercaptopyruvate => Pyruvate. Mercaptopyruvate + Thioredoxin <=> Hydrogen sulfide + Pyruvate + Thioredoxin disulfide (R03105, EC 2.8.1.2). Catalysed by thiosulfate/3-mercaptopyruvate sulfurtransferase: PUW25_19330.
  L-Cystine => Thiocysteine. L-Cystine + H2O <=> Pyruvate + Ammonia + Thiocysteine (R02408, EC 4.4.1.13). Catalysed by cysteine-S-conjugate beta-lyase: PUW25_07695; cysteine-S-conjugate beta-lyase: PUW25_07335.
  L-Serine => Dehydroalanine. L-Serine <=> Dehydroalanine + H2O (R00590, EC 4.3.1.17). Catalysed by L-serine dehydratase: sdaAB (PUW25_01870), sdaAA (PUW25_01875), sdaAA (PUW25_04140), sdaAB (PUW25_04145).
  O-Phospho-L-serine <=> 3-Phosphonooxypyruvate. O-Phospho-L-serine + 2-Oxoglutarate <=> 3-Phosphonooxypyruvate + L-Glutamate (R04173, EC 2.6.1.52). Catalysed by phosphoserine aminotransferase: serC (PUW25_07795).
  3-Phosphonooxypyruvate <=> 3-Phospho-D-glycerate. 3-Phospho-D-glycerate + NAD+ <=> 3-Phosphonooxypyruvate + NADH + H+ (R01513, EC 1.1.1.95). Catalysed by D-3-phosphoglycerate dehydrogenase / 2-oxoglutarate reductase: PUW25_11010, serA (PUW25_17045).
  O-Phospho-L-serine => L-Cysteine. O-Phospho-L-serine + Hydrogen sulfide <=> L-Cysteine + Orthophosphate (R07274, EC 2.5.1.47). Catalysed by cysteine synthase: cysK.
  L-Methionine S-oxide => L-Methionine. L-Methionine + Thioredoxin disulfide + H2O <=> L-Methionine S-oxide + Thioredoxin (R02025, EC 1.8.4.14). Catalysed by L-methionine (R)-S-oxide reductase: PUW25_02855.
  (2R)-3-Sulfolactate <=> 3-Sulfopyruvate. (2R)-3-Sulfolactate + NAD+ <=> 3-Sulfopyruvate + NADH + H+ (R07136, EC 1.1.1.37). Catalysed by malate dehydrogenase: mdh (PUW25_08135).

This pathway is Cysteine and methionine metabolism - Paenibacillus urinalis.
KEGG pathway pui00270
Class: Metabolism > Amino acid metabolism

Cysteine and methionine are sulfur-containing amino acids. Cysteine is synthesized from serine through different pathways in different organism groups. In bacteria and plants, cysteine is converted from serine (via acetylserine) by transfer of hydrogen sulfide. In animals, methionine-derived homocysteine is used as sulfur source and its condensation product with serine (cystathionine) is converted to cysteine. Cysteine is metabolized to pyruvate in multiple routes. Methionine is an essential amino acid, which animals cannot synthesize. In bacteria and plants, methionine is synthesized from aspartate. S-Adenosylmethionine (SAM), synthesized from methionine and ATP, is a methyl group donor in many important transfer reactions including DNA methylation for regulation of gene expression. SAM may also be used to regenerate methionine in the methionine salvage pathway.

Modules complete in this genome
  Cysteine biosynthesis, serine => cysteine (M00021)
  Methionine biosynthesis, aspartate => homoserine => methionine (M00017)
